# Fructose and mannose metabolism - Richelia sinica
KEGG pathway rsin00051
Organism: Richelia sinica (Prokaryotes > Bacteria > Cyanobacteriota > Richelia)
Genes are placed on KEGG's reference pathway by orthology. The organism may not use every step.
Only part of this genome's gene assignments is listed here.
Class: Metabolism > Carbohydrate metabolism

[GDP-Man biosynthesis, Fru-6P => GDP-Man (module M01000, complete in this genome)]
Step 1: D-Fructose 6-phosphate <=> D-Mannose 6-phosphate. D-Mannose 6-phosphate <=> D-Fructose 6-phosphate (R00772, EC 5.3.1.8). Catalysed by mannose-6-phosphate isomerase: B6N60_04196, B6N60_05126.
Step 2: D-Mannose 6-phosphate <=> D-Mannose 1-phosphate (R01818, EC 5.4.2.8). Catalysed by mannose-1-phosphate guanylyltransferase / phosphomannomutase: B6N60_03725.
Step 3: D-Mannose 1-phosphate => GDP-mannose. GTP + D-Mannose 1-phosphate <=> Diphosphate + GDP-mannose (R00885, EC 2.7.7.13). Catalysed by mannose-1-phosphate guanylyltransferase: B6N60_03648; mannose-1-phosphate guanylyltransferase / phosphomannomutase: B6N60_03725.

[GDP-L-Fuc biosynthesis, GDP-Man => GDP-L-Fuc (module M01016, complete in this genome)]
Step 1: GDP-mannose => GDP-4-dehydro-6-deoxy-D-mannose. GDP-mannose <=> GDP-4-dehydro-6-deoxy-D-mannose + H2O (R00888, EC 4.2.1.47). Catalysed by GDPmannose 4,6-dehydratase: B6N60_00749, B6N60_01829.
Step 2: GDP-4-dehydro-6-deoxy-D-mannose => GDP-L-fucose. GDP-L-fucose + NADP+ <=> GDP-4-dehydro-6-deoxy-D-mannose + NADPH + H+ (R05692, EC 1.1.1.271). Catalysed by GDP-L-fucose synthase: B6N60_00750.

[Further reactions]
- D-Fructose => D-Fructose 6-phosphate. ATP + D-Fructose <=> ADP + D-Fructose 6-phosphate (R00760, EC 2.7.1.4). Catalysed by fructokinase: B6N60_05241.
- D-Fructose 6-phosphate => D-Fructose 1,6-bisphosphate. ATP + D-Fructose 6-phosphate <=> ADP + D-Fructose 1,6-bisphosphate (R00756, EC 2.7.1.11). Catalysed by ATP-dependent phosphofructokinase / diphosphate-dependent phosphofructokinase: B6N60_01081.
- D-Fructose 1,6-bisphosphate => D-Fructose 6-phosphate. D-Fructose 1,6-bisphosphate + H2O <=> D-Fructose 6-phosphate + Orthophosphate (R00762, EC 3.1.3.11). Catalysed by fructose-1,6-bisphosphatase I: B6N60_02824; fructose-1,6-bisphosphatase II / sedoheptulose-1,7-bisphosphatase: B6N60_04028.
- D-Fructose 6-phosphate <=> D-Fructose 1,6-bisphosphate. Diphosphate + D-Fructose 6-phosphate <=> Orthophosphate + D-Fructose 1,6-bisphosphate (R00764, EC 2.7.1.90). Catalysed by ATP-dependent phosphofructokinase / diphosphate-dependent phosphofructokinase: B6N60_01081.
- D-Fructose 1,6-bisphosphate <=> D-Glyceraldehyde 3-phosphate. D-Fructose 1,6-bisphosphate <=> Glycerone phosphate + D-Glyceraldehyde 3-phosphate (R01068, EC 4.1.2.13). Catalysed by fructose-bisphosphate aldolase, class II: B6N60_05171; fructose-bisphosphate aldolase, class I: B6N60_03294.
- D-Glyceraldehyde 3-phosphate <=> Glycerone phosphate (R01015, EC 5.3.1.1). Catalysed by triosephosphate isomerase (TIM): B6N60_03744.
- D-Fructose 1-phosphate <=> Glycerone phosphate + D-Glyceraldehyde (R02568, EC 4.1.2.13). Catalysed by fructose-bisphosphate aldolase, class II: B6N60_05171; fructose-bisphosphate aldolase, class I: B6N60_03294.
- D-Sorbitol <=> D-Fructose. D-Sorbitol + NAD+ <=> D-Fructose + NADH + H+ (R00875, EC 1.1.1.14). Catalysed by L-iditol 2-dehydrogenase: B6N60_03116, B6N60_04737.
- D-Mannitol 1-phosphate <=> Mannitol. D-Mannitol 1-phosphate + H2O <=> Mannitol + Orthophosphate (R02167, EC 3.1.3.22). Catalysed by mannitol-1-/sugar-/sorbitol-6-/2-deoxyglucose-6-phosphatase: B6N60_04926.

[Modules complete in this genome]
- GDP-L-Fuc biosynthesis, GDP-Man => GDP-L-Fuc (M01016)
- GDP-Man biosynthesis, Fru-6P => GDP-Man (M01000)
